Sucrose metabolism in Faecalicatena contorta

Class: Glycan biosynthesis. Proteins placed by automatic annotation (unreviewed entries).

Other members. Genes: SAMN05216529_12025 (A0A315ZQY9), SAMN05216529_110112 (A0A315ZT99), SAMN05216529_106174 (A0A315ZZ86)
